Lipoate biosynthesis in Pseudopuniceibacterium antarcticum HQ09

Genome GCF_014899185.1 (Alphaproteobacteria); 2 of 3 orthologous groups present.

- LipA, Lipoate synthase (COG0320; EC 2.8.1.8): F3W81_RS03440 (WP_193082272.1, 316 aa)
  [[Fe-S] cluster scaffold protein carrying a second [4Fe-4S](2+) cluster] + N(6)-octanoyl-L-lysyl-[protein] + 2 oxidized [2Fe-2S]-[ferredoxin] + 2 S-adenosyl-L-methionine + 4 H(+) = [[Fe-S] cluster scaffold protein] + N(6)-[(R)-dihydrolipoyl]-L-lysyl-[protein] + 4 Fe(3+) + 2 hydrogen sulfide + 2 5'-deoxyadenosine + 2 L-methionine + 2 reduced [2Fe-2S]-[ferredoxin]
- LipB, Lipoate-protein ligase B (COG0321; EC 2.3.1.181): F3W81_RS09470 (WP_264298915.1, 202 aa)
  octanoyl-[ACP] + L-lysyl-[protein] = N(6)-octanoyl-L-lysyl-[protein] + holo-[ACP] + H(+)
Not found in this genome: LplA (COG0095)
